# Solute transport > carrier-mediated transport > DMT superfamily > NST-TPT group > nucleotide sugar transporter (UTR6)

Organism: Carpinus fangiana
Source: MapMan bin assignment (PLAZA 5.0)

Genes assigned to this bin (2):
- Cfa015774
- Cfa006231

Identifier: 24.2.1.1.6
Parent bin: Solute transport > carrier-mediated transport > DMT superfamily > NST-TPT group
